Osmoregulated periplasmic glucan (OPG) biosynthesis in Pleomorphomonas carboxyditropha

Class: Glycan metabolism. Proteins placed by automatic annotation (unreviewed entries).

Other members. Genes: opgG (CJ014_15350, A0A2G9WVK5), CJ014_07830 (A0A2G9WYL6)
